Pentose phosphate pathway in Niallia taxi

Class: Carbohydrate degradation. Proteins placed by automatic annotation (unreviewed entries).

Sub-pathway: D-ribose 5-phosphate from D-ribulose 5-phosphate (non-oxidative stage)
Step 1 of 1: ribose-5-phosphate isomerase (EC 5.3.1.6). Genes: rpiA (EM808_10585, A0A3S2X3P5)
  aldehydo-D-ribose 5-phosphate = D-ribulose 5-phosphate [RHEA:14657]

Sub-pathway: D-ribulose 5-phosphate from D-glucose 6-phosphate (oxidative stage)
Step 1 of 3: glucose-6-phosphate dehydrogenase (NADP(+)) (EC 1.1.1.49); glucose-6-phosphate dehydrogenase [NAD(P)(+)] (EC 1.1.1.363). Genes: zwf (EM808_10185, A0A437KC78), zwf (EM808_07420, A0A437KE78)
  D-glucose 6-phosphate + NADP(+) = 6-phospho-D-glucono-1,5-lactone + NADPH + H(+) [RHEA:15841]
Step 3 of 3: phosphogluconate dehydrogenase (NADP(+)-dependent, decarboxylating) (EC 1.1.1.44). Genes: gndA (EM808_18045, A0A3S2X156), gndA (EM808_07410, A0A3S3SLY6)
  6-phospho-D-gluconate + NADP(+) = D-ribulose 5-phosphate + CO2 + NADPH [RHEA:10116]
